A KEGG organism pathway
Organism: Corynebacterium efficiens (Prokaryotes > Bacteria > Actinomycetota > Corynebacterium)
The steps and any description are KEGG's general ones. This genome's genes are matched to them by orthology.

Reactions
Anthraniloyl-CoA => 2-Methylquinolin-4-ol. Anthraniloyl-CoA + 2 Malonyl-CoA <=> 2-Methylquinolin-4-ol + 3 CO2 + 3 CoA (R12049, EC 2.3.1.-). Catalysed by acyl carrier protein: CE2148.
O-Phospho-L-serine => N-[(2S)-2-Amino-2-carboxyethyl]-L-glutamate. O-Phospho-L-serine + L-Glutamate <=> N-[(2S)-2-Amino-2-carboxyethyl]-L-glutamate + Orthophosphate (R11705, EC 2.5.1.140). Catalysed by N-(2-amino-2-carboxyethyl)-L-glutamate synthase: CE1418.

This pathway is Biosynthesis of various antibiotics - Corynebacterium efficiens.
KEGG pathway cef00998
Class: Metabolism > Biosynthesis of other secondary metabolites
